DNA damage response > homologous recombination repair (HR) > Smc5-Smc6 complex > NSE2-SMC5-SMC6 subcomplex > component SMC6
Petunia axillaris, MapMan bin assignment (PLAZA 5.0)

Identifier: 14.3.6.1.2
Parent bin: DNA damage response > homologous recombination repair (HR) > Smc5-Smc6 complex > NSE2-SMC5-SMC6 subcomplex

Genes assigned to this bin (1):
- Peaxi162Scf00167g00610
